Organism: Pontiella sulfatireligans. Proteins placed by automatic annotation (unreviewed entries).

Other members. Genes: yeiP (SCARR_00016, A0A6C2UFI7), efp (SCARR_05414, A0A6C2UW16)

Pathway: polypeptide chain elongation (protein biosynthesis) in Pontiella sulfatireligans.
